Methylglyoxal Metabolism in Nocardia rhamnosiphila NBRC 108938 NRRL B 24637
Subsystem of EMBL GEMs Nocardia rhamnosiphila NBRC 108938 NRRL B 24637, a genome-scale metabolic model of Nocardia rhamnosiphila NBRC 108938 NRRL B 24637. It holds 5 reactions and 8 genes.
The model file names no subsystems; reactions are grouped by the subsystem or pathway that their identifiers have in BiGG, VMH, KEGG or MetaCyc, so a group may be only a fragment of its pathway.

1. Methylglyoxal synthase, EC 4.2.3.3
   Dihydroxyacetone phosphate → Methylglyoxal + Phosphate  (cytosol)
   Genes: NRH01S_RS32060 [WP_030523240_1] (can also be spontaneous)

2. Aldose reductase (methylglyoxal), EC 1.1.1.-
   H+ + Methylglyoxal + NADPH → Acetol + NADP+  (cytosol)
   Genes: NRH01S_RS04195 [WP_030519766_1] or NRH01S_RS22025 [WP_036514518_1]

3. L-Lactaldehyde:NADP+ 1-oxidoreductase, EC 1.2.1.49
   H+ + Methylglyoxal + NADPH → L-Lactaldehyde + NADP+  (cytosol)
   Genes: NRH01S_RS05650 [WP_036512533_1]

4. Lactoylglutathione lyase, EC 4.4.1.5
   Reduced glutathione + Methylglyoxal → (R)-S-Lactoylglutathione  (cytosol)
   Genes: NRH01S_RS04215 [WP_030519762_1]

5. Hydroxyacylglutathione hydrolase, EC 3.1.2.6
   H2O + (R)-S-Lactoylglutathione → Reduced glutathione + H+ + D-Lactate  (cytosol)
   Genes: NRH01S_RS17575 [WP_030523301_1] or NRH01S_RS13105 [WP_030523904_1] or WP_030524213.1

Genes: NRH01S_RS04195, NRH01S_RS22025, NRH01S_RS17575, NRH01S_RS13105, WP_030524213.1, NRH01S_RS05650, NRH01S_RS04215, NRH01S_RS32060